MapMan bin: Polyamine metabolism > polyamine conjugation > spermidine disinapoyl transferase
Species: Carica papaya
Database: MapMan bin assignment (PLAZA 5.0)
Identifier: 8.4.1
Parent bin: Polyamine metabolism > polyamine conjugation

Genes assigned to this bin (2):
- Cpa.g.sc2.333
- Cpa.g.sc2.334
